UMP biosynthesis via de novo pathway in Zeaxanthinibacter enoshimensis

Class: Pyrimidine metabolism. Proteins placed by automatic annotation (unreviewed entries).

Sub-pathway: (S)-dihydroorotate from bicarbonate
Step 1 of 3: carbamoyl-phosphate synthase (glutamine-hydrolyzing) (EC 6.3.5.5); glutaminase (EC 3.5.1.2). Genes: carA (CLV82_2474, A0A4R6TFE4)
  hydrogencarbonate + L-glutamine + 2 ATP + H2O = carbamoyl phosphate + L-glutamate + 2 ADP + phosphate + 2 H(+) [RHEA:18633]
  L-glutamine + H2O = L-glutamate + NH4(+) [RHEA:15889]
Step 2 of 3: aspartate carbamoyltransferase (EC 2.1.3.2). Genes: pyrB (CLV82_1701, A0A4V3D3R5)
  carbamoyl phosphate + L-aspartate = N-carbamoyl-L-aspartate + phosphate + H(+) [RHEA:20013]

Sub-pathway: orotate from (S)-dihydroorotate (quinone route)
Step 1 of 1: dihydroorotate dehydrogenase (quinone) (EC 1.3.5.2). Genes: pyrD (CLV82_2669, A0A4R6TFU7)
  (S)-dihydroorotate + a quinone = orotate + a quinol [RHEA:30187]

Sub-pathway: UMP from orotate
Step 1 of 2: orotate phosphoribosyltransferase (EC 2.4.2.10). Genes: pyrE (CLV82_1464, A0A4R6TM93)
  orotidine 5'-phosphate + diphosphate = orotate + 5-phospho-alpha-D-ribose 1-diphosphate [RHEA:10380]
Step 2 of 2: orotidine-5'-phosphate decarboxylase (EC 4.1.1.23). Genes: pyrF (CLV82_2618, A0A4V6PW96)
  orotidine 5'-phosphate + H(+) = UMP + CO2 [RHEA:11596]
